Organism: Populus alba x Populus glandulosa

Ligands in cell-cell communication lists:
Pag.A15G000656.1.v3.1: listed by PlantPhoneDB; from orthologs
Pag.B12G001031.1.v3.1: listed by PlantPhoneDB; from orthologs
Pag.B15G000673.1.v3.1: listed by PlantPhoneDB; from orthologs

Receptor: Pag.A09G000191.2.v3.1